Organism: Kluyveromyces lactis NRRL Y-1140. Proteins placed by automatic annotation (unreviewed entries).

Sub-pathway: 2-oxobutanoate from L-threonine
Step 1 of 1: threonine ammonia-lyase (EC 4.3.1.19). Genes: KLLA0_E19779g (Q6CMJ3)
  L-threonine = 2-oxobutanoate + NH4(+) [RHEA:22108]

Sub-pathway: L-isoleucine from 2-oxobutanoate
Step 1 of 4: acetolactate synthase (EC 2.2.1.6). Genes: KLLA0_B12584g (Q6CVE8)
  2 pyruvate + H(+) = (2S)-2-acetolactate + CO2 [RHEA:25249]
Step 2 of 4: ketol-acid reductoisomerase (NADP(+)) (EC 1.1.1.86); ketol-acid reductoisomerase [NAD(P)(+)] (EC 1.1.1.383). Genes: KLLA0_A02673g (Q6CY71)
  (2R)-2,3-dihydroxy-3-methylbutanoate + NADP(+) = (2S)-2-acetolactate + NADPH + H(+) [RHEA:22068]
  (2R,3R)-2,3-dihydroxy-3-methylpentanoate + NADP(+) = (S)-2-ethyl-2-hydroxy-3-oxobutanoate + NADPH + H(+) [RHEA:13493]
Step 3 of 4: dihydroxy-acid dehydratase (EC 4.2.1.9). Genes: KLLA0_F22022g (Q6CJ26)
  (2R)-2,3-dihydroxy-3-methylbutanoate = 3-methyl-2-oxobutanoate + H2O [RHEA:24809]
  (2R,3R)-2,3-dihydroxy-3-methylpentanoate = (S)-3-methyl-2-oxopentanoate + H2O [RHEA:27694]

Not placed at a step:
Other members. Genes: KLLA0_F12364g (Q6CKA0)

Pathway: L-isoleucine biosynthesis (amino-acid biosynthesis) in Kluyveromyces lactis NRRL Y-1140.
